Organism: Vibrio parahaemolyticus RIMD 2210633 RIMD 2210633 sub RIMD 2210633, genome GCF_000196095.1 (Gammaproteobacteria); 7 of 8 orthologous groups of one pathway present.

- CysN, Sulfate adenylyltransferase large subunit (COG2895; EC 2.7.7.4): VP_RS01435 (WP_005454657.1, 476 aa)
- CysC, Adenylylsulfate kinase (COG0529; EC 2.7.1.25): VP_RS01445 (WP_005454655.1, 205 aa)
- CysH, Phosphoadenylyl sulfate (PAPS) reductase (COG0175; EC 1.8.4.8): VP_RS01430 (WP_005454659.1, 302 aa), VP_RS13365 (WP_005477371.1, 259 aa)
- CysJ, Sulfite reductase alpha subunit (flavoprotein) (COG0369; EC 1.8.1.2): VP_RS13375 (WP_005477367.1, 623 aa)
- CysI, Sulfite reductase beta subunit (hemoprotein) (COG0155; EC 1.8.1.2): VP_RS13370 (WP_005455813.1, 578 aa)
- CysE, Serine acetyltransferase (COG1045; EC 2.3.1.30): VP_RS13950 (WP_005456939.1, 273 aa)
- CysK, Cysteine synthase (COG0031; EC 2.5.1.47): VP_RS03905 (WP_005489833.1, 322 aa), VP_RS04635 (WP_005481869.1, 364 aa)
Not found in this genome: MET3 (COG2046)

Pathway or system: Cysteine biosynthesis.
